Organism: Rhodococcus (subgen. Prescottella) agglutinans. Proteins placed by automatic annotation (unreviewed entries).

Sub-pathway: pyridoxal 5'-phosphate from pyridoxine 5'-phosphate
Step 1 of 1: pyridoxal 5'-phosphate synthase (EC 1.4.3.5). Genes: pdxH (EGT67_21820, A0A3S3ZT08)
  pyridoxine 5'-phosphate + O2 = pyridoxal 5'-phosphate + H2O2 [RHEA:15149]
  pyridoxamine 5'-phosphate + O2 + H2O = pyridoxal 5'-phosphate + H2O2 + NH4(+) [RHEA:15817]

Pathway: pyridoxal 5'-phosphate salvage (cofactor metabolism) in Rhodococcus (subgen. Prescottella) agglutinans.
